Organism: Sharpea azabuensis. Proteins placed by automatic annotation (unreviewed entries).

Sub-pathway: (S)-tetrahydrodipicolinate from L-aspartate
Step 1 of 4: aspartate kinase (EC 2.7.2.4). Genes: SAMN04487834_101431 (A0A1H6SDI4), SAMN04487834_10882 (A0A1H6XC82)
  L-aspartate + ATP = 4-phospho-L-aspartate + ADP [RHEA:23776]
Step 3 of 4: 4-hydroxy-tetrahydrodipicolinate synthase (EC 4.3.3.7). Genes: dapA (SAMN04487834_10287, A0A1H6TZI0)
  L-aspartate 4-semialdehyde + pyruvate = (2S,4S)-4-hydroxy-2,3,4,5-tetrahydrodipicolinate + H2O + H(+) [RHEA:34171]
Step 4 of 4: 4-hydroxy-tetrahydrodipicolinate reductase (EC 1.17.1.8). Genes: dapB (SAMN04487834_10286, A0A1H6U9M9)
  (S)-2,3,4,5-tetrahydrodipicolinate + NAD(+) + H2O = (2S,4S)-4-hydroxy-2,3,4,5-tetrahydrodipicolinate + NADH + H(+) [RHEA:35323]
  (S)-2,3,4,5-tetrahydrodipicolinate + NADP(+) + H2O = (2S,4S)-4-hydroxy-2,3,4,5-tetrahydrodipicolinate + NADPH + H(+) [RHEA:35331]

Sub-pathway: LL-2,6-diaminopimelate from (S)-tetrahydrodipicolinate (acetylase route)
Step 1 of 3: tetrahydrodipicolinate N-acetyltransferase (EC 2.3.1.89). Genes: dapH (SAMN04487834_101719, A0A1H6SZC8)
  (S)-2,3,4,5-tetrahydrodipicolinate + acetyl-CoA + H2O = L-2-acetamido-6-oxoheptanedioate + CoA [RHEA:13085]

Sub-pathway: DL-2,6-diaminopimelate from LL-2,6-diaminopimelate
Step 1 of 1: diaminopimelate epimerase (EC 5.1.1.7). Genes: dapF (SAMN04487834_101718, A0A1H6SZH1)
  (2S,6S)-2,6-diaminopimelate = meso-2,6-diaminopimelate [RHEA:15393]

Sub-pathway: L-lysine from DL-2,6-diaminopimelate
Step 1 of 1: diaminopimelate decarboxylase (EC 4.1.1.20). Genes: lysA (SAMN04487834_10285, A0A1H6TZB6)
  meso-2,6-diaminopimelate + H(+) = L-lysine + CO2 [RHEA:15101]

Pathway: L-lysine biosynthesis via DAP pathway (amino-acid biosynthesis) in Sharpea azabuensis.
